Aminobenzoate degradation - Ruania halotolerans
KEGG pathway rhal00627
Organism: Ruania halotolerans (Prokaryotes > Bacteria > Actinomycetota > Ruania)
Projected from a reference pathway through KEGG orthologs, so not all of it need apply to this organism.
Class: Metabolism > Xenobiotics biodegradation and metabolism

Reactions:
- Benzoyl phosphate => Benzoate. Benzoyl phosphate + H2O <=> Benzoate + Orthophosphate (R01421, EC 3.6.1.7). Catalysed by acylphosphatase: LQF10_06830.
- Benzamide => Benzoate. Benzamide + H2O <=> Benzoate + Ammonia (R05590, EC 3.5.1.4). Catalysed by amidase: LQF10_02690, LQF10_16895.
